A KEGG organism pathway
Organism: Lacticaseibacillus parahuelsenbergensis (Prokaryotes > Bacteria > Bacilli > Lacticaseibacillus)
Projected from a reference pathway through KEGG orthologs, so not all of it need apply to this organism.
Only part of this genome's gene assignments is listed here.

Genes
ligA (LACPH_000974): DNA ligase (NAD+) [K01972; EC 6.5.1.2]
polA (LACPH_001591): DNA polymerase I [K02335; EC 2.7.7.7]
pcrA (LACPH_000973): ATP-dependent DNA helicase UvrD/PcrA/SRS2 [K03657; EC 5.6.2.4]
helD (LACPH_001797): ATP-dependent DNA helicase UvrD/PcrA/SRS2 [K03657; EC 5.6.2.4]
uvrB (LACPH_000879): excinuclease ABC subunit B [K03702]
uvrC (LACPH_001250): excinuclease ABC subunit C [K03703]
mfd (LACPH_002399): transcription-repair coupling factor (superfamily II helicase) [K03723; EC 5.6.2.4]

Name of this pathway: Nucleotide excision repair - Lacticaseibacillus parahuelsenbergensis
KEGG pathway lpah03420
Class: Genetic Information Processing > Replication and repair
